Fatty acids biosynthesis in Cenarchaeum symbiosum A

Genome GCA_000200715.1 (Nitrososphaerota); 4 of 15 orthologous groups present.

- FabG, 3-oxoacyl-[acyl-carrier-protein] reductase (COG1028; EC 1.1.1.100): CENSYa_1197 (ABK77821.1, 584 aa), CENSYa_1323 (ABK77946.1, 252 aa), CENSYa_1972 (ABK78578.1, 306 aa)
- PaaJ, Acetyl-CoA acetyltransferase (COG0183; EC 2.3.1.9): CENSYa_0587 (ABK77220.1, 367 aa), CENSYa_1780 (ABK78390.1, 384 aa)
- FadB, 3-hydroxyacyl-CoA dehydrogenase (COG1250; EC 1.1.1.35): CENSYa_0413 (ABK77048.1, 365 aa)
- CaiD, Enoyl-CoA hydratase/carnithine racemase (COG1024; EC 4.2.1.17;EC 4.2.1.149): CENSYa_0166 (ABK76811.1, 251 aa)
Not found in this genome: AccA (COG0825), AccB (COG0511), AccC (COG0439), AccD (COG0777), FabD (COG0331), FabH (COG0332), FabA (COG0764), FabI (COG0623), FabB (COG0304), CaiA (COG1960), AcpP (COG0236)
